Vibrio_splendidus_S52_bc47_testmultiplegenomes (TheMEMOLab/SalmonMicrobialGenomeAtlas_SMGA): Reactions with no subsystem (part 2 of 3)
Organism: Vibrio splendidus
317 reactions and 257 genes.

115. methionyl aminopeptidase
   H2O + L glycinylglutamate ⇌ L-Glutamate + Glycine  (cytosol)
   Genes: Vibrio_splendidus_S52_bc47__testmultiplegenomes.RAST.CDS.1793 or Vibrio_splendidus_S52_bc47__testmultiplegenomes.RAST.CDS.1331 or Vibrio_splendidus_S52_bc47__testmultiplegenomes.RAST.CDS.2496 or Vibrio_splendidus_S52_bc47__testmultiplegenomes.RAST.CDS.1443 or Vibrio_splendidus_S52_bc47__testmultiplegenomes.RAST.CDS.1331 or Vibrio_splendidus_S52_bc47__testmultiplegenomes.RAST.CDS.444

116. 10 Formyltetrahydrofolate L glutamate ligase ADP forming, EC 6.3.2.12, 6.3.2.17
   ATP + L-Glutamate + 10-Formyltetrahydrofolate → H+ + ADP + Phosphate + 10-Formyltetrahydrofolyl L-glutamate  (cytosol)
   Genes: Vibrio_splendidus_S52_bc47__testmultiplegenomes.RAST.CDS.1950 and Vibrio_splendidus_S52_bc47__testmultiplegenomes.RAST.CDS.1950

117. gamma glutamyltranspeptidase family protein, EC 2.3.2.2
   H+ + L-Glutamate + L-3-Cyanoalanine → H2O + CO2 + Gamma-Glutamyl-3-aminopropiononitrile  (cytosol)
   Genes: Vibrio_splendidus_S52_bc47__testmultiplegenomes.RAST.CDS.3339 or Vibrio_splendidus_S52_bc47__testmultiplegenomes.RAST.CDS.1128

118. methionyl aminopeptidase
   H2O + alaglu ⇌ L-Glutamate + L-Alanine  (cytosol)
   Genes: Vibrio_splendidus_S52_bc47__testmultiplegenomes.RAST.CDS.1793 or Vibrio_splendidus_S52_bc47__testmultiplegenomes.RAST.CDS.1331 or Vibrio_splendidus_S52_bc47__testmultiplegenomes.RAST.CDS.2496 or Vibrio_splendidus_S52_bc47__testmultiplegenomes.RAST.CDS.1443 or Vibrio_splendidus_S52_bc47__testmultiplegenomes.RAST.CDS.1331 or Vibrio_splendidus_S52_bc47__testmultiplegenomes.RAST.CDS.444

119. RXN0 6975c, EC 3.4.13.18
   H2O + alaasp ⇌ L-Alanine + L-Aspartate  (cytosol)
   Genes: Vibrio_splendidus_S52_bc47__testmultiplegenomes.RAST.CDS.1793 or Vibrio_splendidus_S52_bc47__testmultiplegenomes.RAST.CDS.1331 or Vibrio_splendidus_S52_bc47__testmultiplegenomes.RAST.CDS.2496 or Vibrio_splendidus_S52_bc47__testmultiplegenomes.RAST.CDS.1443 or Vibrio_splendidus_S52_bc47__testmultiplegenomes.RAST.CDS.1331 or Vibrio_splendidus_S52_bc47__testmultiplegenomes.RAST.CDS.444

120. methionyl aminopeptidase
   H2O + H+ + metala ⇌ L-Methionine + L-Alanine  (cytosol)
   Genes: Vibrio_splendidus_S52_bc47__testmultiplegenomes.RAST.CDS.1793 or Vibrio_splendidus_S52_bc47__testmultiplegenomes.RAST.CDS.1331 or Vibrio_splendidus_S52_bc47__testmultiplegenomes.RAST.CDS.2496 or Vibrio_splendidus_S52_bc47__testmultiplegenomes.RAST.CDS.1443 or Vibrio_splendidus_S52_bc47__testmultiplegenomes.RAST.CDS.1331 or Vibrio_splendidus_S52_bc47__testmultiplegenomes.RAST.CDS.444

121. RXN0 6976c, EC 3.4.13.18
   H2O + alagln ⇌ L-Glutamine + L-Alanine  (cytosol)
   Genes: Vibrio_splendidus_S52_bc47__testmultiplegenomes.RAST.CDS.1793 or Vibrio_splendidus_S52_bc47__testmultiplegenomes.RAST.CDS.1331 or Vibrio_splendidus_S52_bc47__testmultiplegenomes.RAST.CDS.2496 or Vibrio_splendidus_S52_bc47__testmultiplegenomes.RAST.CDS.1443 or Vibrio_splendidus_S52_bc47__testmultiplegenomes.RAST.CDS.1331 or Vibrio_splendidus_S52_bc47__testmultiplegenomes.RAST.CDS.444

122. RXN0 6977c, EC 3.4.13.18
   H2O + L-alanylglycine ⇌ L-Alanine + Glycine  (cytosol)
   Genes: Vibrio_splendidus_S52_bc47__testmultiplegenomes.RAST.CDS.1793 or Vibrio_splendidus_S52_bc47__testmultiplegenomes.RAST.CDS.1331 or Vibrio_splendidus_S52_bc47__testmultiplegenomes.RAST.CDS.2496 or Vibrio_splendidus_S52_bc47__testmultiplegenomes.RAST.CDS.1443 or Vibrio_splendidus_S52_bc47__testmultiplegenomes.RAST.CDS.1331 or Vibrio_splendidus_S52_bc47__testmultiplegenomes.RAST.CDS.444

123. RXN0 6978c, EC 3.4.13.18
   H2O + L alaninylhistidine ⇌ L-Alanine + L-Histidine  (cytosol)
   Genes: Vibrio_splendidus_S52_bc47__testmultiplegenomes.RAST.CDS.1793 or Vibrio_splendidus_S52_bc47__testmultiplegenomes.RAST.CDS.1331 or Vibrio_splendidus_S52_bc47__testmultiplegenomes.RAST.CDS.2496 or Vibrio_splendidus_S52_bc47__testmultiplegenomes.RAST.CDS.1443 or Vibrio_splendidus_S52_bc47__testmultiplegenomes.RAST.CDS.1331 or Vibrio_splendidus_S52_bc47__testmultiplegenomes.RAST.CDS.444

124. methionyl aminopeptidase
   H2O + L alaninylthreonine ⇌ L-Alanine + L-Threonine  (cytosol)
   Genes: Vibrio_splendidus_S52_bc47__testmultiplegenomes.RAST.CDS.1793 or Vibrio_splendidus_S52_bc47__testmultiplegenomes.RAST.CDS.1331 or Vibrio_splendidus_S52_bc47__testmultiplegenomes.RAST.CDS.2496 or Vibrio_splendidus_S52_bc47__testmultiplegenomes.RAST.CDS.1443 or Vibrio_splendidus_S52_bc47__testmultiplegenomes.RAST.CDS.1331 or Vibrio_splendidus_S52_bc47__testmultiplegenomes.RAST.CDS.444

125. RXN0 6974c, EC 3.4.13.18
   H2O + L Glycinylmethionine ⇌ L-Methionine + Glycine  (cytosol)
   Genes: Vibrio_splendidus_S52_bc47__testmultiplegenomes.RAST.CDS.1793 or Vibrio_splendidus_S52_bc47__testmultiplegenomes.RAST.CDS.1331 or Vibrio_splendidus_S52_bc47__testmultiplegenomes.RAST.CDS.2496 or Vibrio_splendidus_S52_bc47__testmultiplegenomes.RAST.CDS.1443 or Vibrio_splendidus_S52_bc47__testmultiplegenomes.RAST.CDS.1331 or Vibrio_splendidus_S52_bc47__testmultiplegenomes.RAST.CDS.444

126. RXN0 6987c, EC 3.4.13.18
   H2O + glyasp ⇌ L-Aspartate + Glycine  (cytosol)
   Genes: Vibrio_splendidus_S52_bc47__testmultiplegenomes.RAST.CDS.1793 or Vibrio_splendidus_S52_bc47__testmultiplegenomes.RAST.CDS.1331 or Vibrio_splendidus_S52_bc47__testmultiplegenomes.RAST.CDS.2496 or Vibrio_splendidus_S52_bc47__testmultiplegenomes.RAST.CDS.1443 or Vibrio_splendidus_S52_bc47__testmultiplegenomes.RAST.CDS.1331 or Vibrio_splendidus_S52_bc47__testmultiplegenomes.RAST.CDS.444

127. methionyl aminopeptidase
   H2O + glyasn ⇌ Glycine + L-Asparagine  (cytosol)
   Genes: Vibrio_splendidus_S52_bc47__testmultiplegenomes.RAST.CDS.1793 or Vibrio_splendidus_S52_bc47__testmultiplegenomes.RAST.CDS.1331 or Vibrio_splendidus_S52_bc47__testmultiplegenomes.RAST.CDS.2496 or Vibrio_splendidus_S52_bc47__testmultiplegenomes.RAST.CDS.1443 or Vibrio_splendidus_S52_bc47__testmultiplegenomes.RAST.CDS.1331 or Vibrio_splendidus_S52_bc47__testmultiplegenomes.RAST.CDS.444

128. RXN0 6983c, EC 3.4.13.18
   H2O + L glycinylglutamine ⇌ L-Glutamine + Glycine  (cytosol)
   Genes: Vibrio_splendidus_S52_bc47__testmultiplegenomes.RAST.CDS.1793 or Vibrio_splendidus_S52_bc47__testmultiplegenomes.RAST.CDS.1331 or Vibrio_splendidus_S52_bc47__testmultiplegenomes.RAST.CDS.2496 or Vibrio_splendidus_S52_bc47__testmultiplegenomes.RAST.CDS.1443 or Vibrio_splendidus_S52_bc47__testmultiplegenomes.RAST.CDS.1331 or Vibrio_splendidus_S52_bc47__testmultiplegenomes.RAST.CDS.444

129. Gly Leu aminopeptidase, EC 3.4.11.2
   H2O + Glycylleucine ⇌ Glycine + L-Leucine  (cytosol)
   Genes: Vibrio_splendidus_S52_bc47__testmultiplegenomes.RAST.CDS.1793 or Vibrio_splendidus_S52_bc47__testmultiplegenomes.RAST.CDS.1331 or Vibrio_splendidus_S52_bc47__testmultiplegenomes.RAST.CDS.2496 or Vibrio_splendidus_S52_bc47__testmultiplegenomes.RAST.CDS.1443 or Vibrio_splendidus_S52_bc47__testmultiplegenomes.RAST.CDS.1331 or Vibrio_splendidus_S52_bc47__testmultiplegenomes.RAST.CDS.444

130. Gly Phe aminopeptidase, EC 3.4.11.2
   H2O + Glycylphenylalanine ⇌ Glycine + L-Phenylalanine  (cytosol)
   Genes: Vibrio_splendidus_S52_bc47__testmultiplegenomes.RAST.CDS.1793 or Vibrio_splendidus_S52_bc47__testmultiplegenomes.RAST.CDS.1331 or Vibrio_splendidus_S52_bc47__testmultiplegenomes.RAST.CDS.2496 or Vibrio_splendidus_S52_bc47__testmultiplegenomes.RAST.CDS.1443 or Vibrio_splendidus_S52_bc47__testmultiplegenomes.RAST.CDS.1331 or Vibrio_splendidus_S52_bc47__testmultiplegenomes.RAST.CDS.444

131. Gly Try aminopeptidase, EC 3.4.11.2
   H2O + glytyr ⇌ Glycine + L-Tyrosine  (cytosol)
   Genes: Vibrio_splendidus_S52_bc47__testmultiplegenomes.RAST.CDS.1793 or Vibrio_splendidus_S52_bc47__testmultiplegenomes.RAST.CDS.1331 or Vibrio_splendidus_S52_bc47__testmultiplegenomes.RAST.CDS.2496 or Vibrio_splendidus_S52_bc47__testmultiplegenomes.RAST.CDS.1443 or Vibrio_splendidus_S52_bc47__testmultiplegenomes.RAST.CDS.1331 or Vibrio_splendidus_S52_bc47__testmultiplegenomes.RAST.CDS.444

132. L phenylalanine tetrahydrobiopterin oxygen oxidoreductase4 hydroxylating, EC 1.14.16.1
   O2 + L-Phenylalanine + Tetrahydrobiopterin → L-Tyrosine + Tetrahydrobiopterin-4a-carbinolamine  (cytosol)
   Genes: Vibrio_splendidus_S52_bc47__testmultiplegenomes.RAST.CDS.4281

133. 4a hydroxytetrahydrobiopterin hydro lyase, EC 4.2.1.96
   Tetrahydrobiopterin-4a-carbinolamine ⇌ H2O + 6,7-Dihydrobiopterin  (cytosol)
   Genes: Vibrio_splendidus_S52_bc47__testmultiplegenomes.RAST.CDS.4280

134. L methionine thioredoxin disulfide S oxidoreductase L methionine R S oxide forming, EC 1.8.4.14
   H2O + L-Methionine + Oxidized thioredoxin ⇌ Reduced thioredoxin + L-methionine-R-sulfoxide  (cytosol)
   Genes: Vibrio_splendidus_S52_bc47__testmultiplegenomes.RAST.CDS.2491

135. AMP sulfite thioredoxin disulfide oxidoreductaseadenosine 5 phosphosulfate forming, EC 1.8.4.10
   Adenosine 5'-phosphosulfate + Reduced thioredoxin → H+ + AMP + Sulfite + Oxidized thioredoxin  (cytosol)
   Genes: Vibrio_splendidus_S52_bc47__testmultiplegenomes.RAST.CDS.728

136. peptide methionine thioredoxin disulfide S oxidoreductase, EC 1.8.4.12
   H2O + Oxidized thioredoxin + peptmet_L ⇌ Reduced thioredoxin + peptmetox_L  (cytosol)
   Genes: Vibrio_splendidus_S52_bc47__testmultiplegenomes.RAST.CDS.4733 or Vibrio_splendidus_S52_bc47__testmultiplegenomes.RAST.CDS.1973

137. O3 acetyl L serine thiosulfate 2 amino 2 carboxyethyltransferase reducing L cysteine forming, EC 2.5.1.47, 2.5.1.49
   O-Acetyl-L-serine + Thiosulfate + Reduced thioredoxin → H+ + Acetate + Sulfite + L-Cysteine + Oxidized thioredoxin  (cytosol)
   Genes: Vibrio_splendidus_S52_bc47__testmultiplegenomes.RAST.CDS.1856

138. hydrogen peroxide reductase thioredoxin, EC 1.11.1.-
   Hydrogen peroxide + Reduced thioredoxin → 2 H2O + Oxidized thioredoxin  (cytosol)
   Genes: Vibrio_splendidus_S52_bc47__testmultiplegenomes.RAST.CDS.1838

139. protoporphyrinogen oxidase anaerobic, EC 1.3.3.4
   3 Fumarate + Protoporphyrinogen IX ⇌ Protoporphyrin + 3 Succinate  (cytosol)
   Genes: Vibrio_splendidus_S52_bc47__testmultiplegenomes.RAST.CDS.1028

140. Glycerophosphodiester phosphodiesterase Glycerophosphoserine, EC 3.1.4.46
   H2O + Glycerophosphoserine ⇌ H+ + L-Serine + Glycerol 3-phosphate  (cytosol)
   Genes: Vibrio_splendidus_S52_bc47__testmultiplegenomes.RAST.CDS.3943 or Vibrio_splendidus_S52_bc47__testmultiplegenomes.RAST.CDS.4001

141. Lysophospholipase L1 2 acylglycerophosphotidate n C14 0 periplasm, EC 3.1.1.5
   H2O + 1-tetradecanoyl-sn-glycerol 3-phosphate ⇌ H+ + Glycerol 3-phosphate + Tetradecanoate (n-C14:0)  (cytosol)
   Genes: Vibrio_splendidus_S52_bc47__testmultiplegenomes.RAST.CDS.4691 or Vibrio_splendidus_S52_bc47__testmultiplegenomes.RAST.CDS.1162

142. Lysophospholipase L2 2 acylglycerophosphotidate n C14 0, EC 3.1.1.5
   H2O + 2-tetradecanoyl-sn-glycerol 3-phosphate ⇌ 2 H+ + Glycerol 3-phosphate + Tetradecanoate (n-C14:0)  (cytosol)
   Genes: Vibrio_splendidus_S52_bc47__testmultiplegenomes.RAST.CDS.4691 or Vibrio_splendidus_S52_bc47__testmultiplegenomes.RAST.CDS.1162

143. Lysophospholipase L2 2 acylglycerophosphotidate n C16 0, EC 3.1.1.5
   H2O + 2-hexadecanoyl-sn-glycerol 3-phosphate ⇌ 2 H+ + Glycerol 3-phosphate + Hexadecanoate (n-C16:0)  (cytosol)
   Genes: Vibrio_splendidus_S52_bc47__testmultiplegenomes.RAST.CDS.4691 or Vibrio_splendidus_S52_bc47__testmultiplegenomes.RAST.CDS.1162

144. Lysophospholipase L2 2 acylglycerophosphotidate n C16 1, EC 3.1.1.5
   H2O + 2-hexadec-9-enoyl-sn-glycerol 3-phosphate ⇌ 2 H+ + Glycerol 3-phosphate + Hexadecenoate (n-C16:1)  (cytosol)
   Genes: Vibrio_splendidus_S52_bc47__testmultiplegenomes.RAST.CDS.4691 or Vibrio_splendidus_S52_bc47__testmultiplegenomes.RAST.CDS.1162

145. Lysophospholipase L2 2 acylglycerophosphotidate n C18 0, EC 3.1.1.5
   H2O + 2-octadecanoyl-sn-glycerol 3-phosphate ⇌ 2 H+ + Glycerol 3-phosphate + Octadecanoate (n-C18:0)  (cytosol)
   Genes: Vibrio_splendidus_S52_bc47__testmultiplegenomes.RAST.CDS.4691 or Vibrio_splendidus_S52_bc47__testmultiplegenomes.RAST.CDS.1162

146. Lysophospholipase L2 2 acylglycerophosphotidate n C18 1, EC 3.1.1.5
   H2O + 2-octadec-11-enoyl-sn-glycerol 3-phosphate ⇌ 2 H+ + Glycerol 3-phosphate + Octadecenoate (n-C18:1)  (cytosol)
   Genes: Vibrio_splendidus_S52_bc47__testmultiplegenomes.RAST.CDS.4691 or Vibrio_splendidus_S52_bc47__testmultiplegenomes.RAST.CDS.1162

147. Phosphatidylglycerol synthase n C12 0, EC 2.7.8.5
   Glycerol 3-phosphate + CDP-1,2-didodecanoylglycerol ⇌ CMP + Phosphatidylglycerophosphate (didodecanoyl, n-C12:0)  (cytosol)
   Genes: Vibrio_splendidus_S52_bc47__testmultiplegenomes.RAST.CDS.2234

148. phosphatidylglycerol phosphate phosphatase periplasm n C14 0, EC 3.1.3.27
   H2O + Phosphatidylglycerophosphate (didodecanoyl, n-C12:0) → H+ + Phosphate + Phosphatidylglycerol (didodecanoyl, n-C12:0)  (cytosol)
   Genes: Vibrio_splendidus_S52_bc47__testmultiplegenomes.RAST.CDS.1737 or Vibrio_splendidus_S52_bc47__testmultiplegenomes.RAST.CDS.3979

149. Phosphatidylglycerol synthase n C14 0, EC 2.7.8.5
   Glycerol 3-phosphate + CDP-1,2-ditetradecanoylglycerol ⇌ CMP + Phosphatidylglycerophosphate (ditetradecanoyl, n-C14:0)  (cytosol)
   Genes: Vibrio_splendidus_S52_bc47__testmultiplegenomes.RAST.CDS.2234

150. phosphatidylglycerol phosphate phosphatase periplasm n C14 0, EC 3.1.3.27
   H2O + Phosphatidylglycerophosphate (ditetradecanoyl, n-C14:0) → H+ + Phosphate + Phosphatidylglycerol (ditetradecanoyl, n-C14:0)  (cytosol)
   Genes: Vibrio_splendidus_S52_bc47__testmultiplegenomes.RAST.CDS.1737 or Vibrio_splendidus_S52_bc47__testmultiplegenomes.RAST.CDS.3979

151. Phosphatidylglycerol synthase n C14 1, EC 2.7.8.5
   Glycerol 3-phosphate + CDP-1,2-ditetradec-7-enoylglycerol ⇌ CMP + Phosphatidylglycerophosphate (ditetradec-7-enoyl, n-C14:1)  (cytosol)
   Genes: Vibrio_splendidus_S52_bc47__testmultiplegenomes.RAST.CDS.2234

152. phosphatidylglycerol phosphate phosphatase periplasm n C14 1, EC 3.1.3.27
   H2O + Phosphatidylglycerophosphate (ditetradec-7-enoyl, n-C14:1) → H+ + Phosphate + Phosphatidylglycerol (ditetradec-7-enoyl, n-C14:1)  (cytosol)
   Genes: Vibrio_splendidus_S52_bc47__testmultiplegenomes.RAST.CDS.1737 or Vibrio_splendidus_S52_bc47__testmultiplegenomes.RAST.CDS.3979

153. Phosphatidylglycerol synthase n C16 0, EC 2.7.8.5
   Glycerol 3-phosphate + CDP-1,2-dihexadecanoylglycerol ⇌ CMP + Phosphatidylglycerophosphate (dihexadecanoyl, n-C16:0)  (cytosol)
   Genes: Vibrio_splendidus_S52_bc47__testmultiplegenomes.RAST.CDS.2234

154. phosphatidylglycerol phosphate phosphatase periplasm n C16 0, EC 3.1.3.27
   H2O + Phosphatidylglycerophosphate (dihexadecanoyl, n-C16:0) → H+ + Phosphate + Phosphatidylglycerol (dihexadecanoyl, n-C16:0)  (cytosol)
   Genes: Vibrio_splendidus_S52_bc47__testmultiplegenomes.RAST.CDS.1737 or Vibrio_splendidus_S52_bc47__testmultiplegenomes.RAST.CDS.3979

155. apolipoprotein N acyltransferase phosphatidylglycerol periplasm
   Phosphatidylglycerol (dihexadecanoyl, n-C16:0) + alipp ⇌ H+ + 2-Acyl-sn-glycero-3-phosphoglycerol (n-C16:0) + lipp  (cytosol)
   Genes: Vibrio_splendidus_S52_bc47__testmultiplegenomes.RAST.CDS.321

156. 2 acyl glycerophospho glycerol acyltransferase n C16 0, EC 2.3.1.40
   ATP + Hexadecanoate (n-C16:0) + 2-Acyl-sn-glycero-3-phosphoglycerol (n-C16:0) → H+ + Diphosphate + AMP + Phosphatidylglycerol (dihexadecanoyl, n-C16:0)  (cytosol)
   Genes: Vibrio_splendidus_S52_bc47__testmultiplegenomes.RAST.CDS.143

157. Lysophospholipase L2 2 acylglycerophosphoglycerol n C16 0, EC 3.1.1.5
   H2O + 2-Acyl-sn-glycero-3-phosphoglycerol (n-C16:0) ⇌ H+ + Hexadecanoate (n-C16:0) + Glycerophosphoglycerol  (cytosol)
   Genes: Vibrio_splendidus_S52_bc47__testmultiplegenomes.RAST.CDS.4691 or Vibrio_splendidus_S52_bc47__testmultiplegenomes.RAST.CDS.1162

158. Lysophospholipase L1 2 acylglycerophosphoglycerol n C14 0 periplasm, EC 3.1.1.5
   H2O + 1-Acyl-sn-glycero-3-phosphoglycerol (n-C14:0) ⇌ H+ + Tetradecanoate (n-C14:0) + Glycerophosphoglycerol  (cytosol)
   Genes: Vibrio_splendidus_S52_bc47__testmultiplegenomes.RAST.CDS.4691 or Vibrio_splendidus_S52_bc47__testmultiplegenomes.RAST.CDS.1162

159. Lysophospholipase L1 2 acylglycerophosphoglycerol n C14 1 periplasm, EC 3.1.1.5
   H2O + 1-Acyl-sn-glycero-3-phosphoglycerol (n-C14:1) ⇌ H+ + Tetradecenoate (n-C14:1) + Glycerophosphoglycerol  (cytosol)
   Genes: Vibrio_splendidus_S52_bc47__testmultiplegenomes.RAST.CDS.4691 or Vibrio_splendidus_S52_bc47__testmultiplegenomes.RAST.CDS.1162

160. Lysophospholipase L1 2 acylglycerophosphoglycerol n C16 0 periplasm, EC 3.1.1.5
   H2O + 1-Acyl-sn-glycero-3-phosphoglycerol (n-C16:0) ⇌ H+ + Hexadecanoate (n-C16:0) + Glycerophosphoglycerol  (cytosol)
   Genes: Vibrio_splendidus_S52_bc47__testmultiplegenomes.RAST.CDS.4691 or Vibrio_splendidus_S52_bc47__testmultiplegenomes.RAST.CDS.1162

161. Lysophospholipase L1 2 acylglycerophosphoglycerol n C16 1 periplasm, EC 3.1.1.5
   H2O + 1-Acyl-sn-glycero-3-phosphoglycerol (n-C16:1) ⇌ H+ + Hexadecenoate (n-C16:1) + Glycerophosphoglycerol  (cytosol)
   Genes: Vibrio_splendidus_S52_bc47__testmultiplegenomes.RAST.CDS.4691 or Vibrio_splendidus_S52_bc47__testmultiplegenomes.RAST.CDS.1162

162. Lysophospholipase L1 2 acylglycerophosphoglycerol n C18 0 periplasm, EC 3.1.1.5
   H2O + 1-Acyl-sn-glycero-3-phosphoglycerol (n-C18:0) ⇌ H+ + Octadecanoate (n-C18:0) + Glycerophosphoglycerol  (cytosol)
   Genes: Vibrio_splendidus_S52_bc47__testmultiplegenomes.RAST.CDS.4691 or Vibrio_splendidus_S52_bc47__testmultiplegenomes.RAST.CDS.1162

163. Lysophospholipase L1 2 acylglycerophosphoglycerol n C18 1 periplasm, EC 3.1.1.5
   H2O + 1-Acyl-sn-glycero-3-phosphoglycerol (n-C18:1) ⇌ H+ + Octadecenoate (n-C18:1) + Glycerophosphoglycerol  (cytosol)
   Genes: Vibrio_splendidus_S52_bc47__testmultiplegenomes.RAST.CDS.4691 or Vibrio_splendidus_S52_bc47__testmultiplegenomes.RAST.CDS.1162

164. Lysophospholipase L2 2 acylglycerophosphoglycerol n C14 0, EC 3.1.1.5
   H2O + 2-Acyl-sn-glycero-3-phosphoglycerol (n-C14:0) ⇌ H+ + Tetradecanoate (n-C14:0) + Glycerophosphoglycerol  (cytosol)
   Genes: Vibrio_splendidus_S52_bc47__testmultiplegenomes.RAST.CDS.4691 or Vibrio_splendidus_S52_bc47__testmultiplegenomes.RAST.CDS.1162

165. Lysophospholipase L2 2 acylglycerophosphoglycerol n C16 1, EC 3.1.1.5
   H2O + 2-Acyl-sn-glycero-3-phosphoglycerol (n-C16:1) ⇌ H+ + Hexadecenoate (n-C16:1) + Glycerophosphoglycerol  (cytosol)
   Genes: Vibrio_splendidus_S52_bc47__testmultiplegenomes.RAST.CDS.4691 or Vibrio_splendidus_S52_bc47__testmultiplegenomes.RAST.CDS.1162

166. Lysophospholipase L2 2 acylglycerophosphoglycerol n C18 0, EC 3.1.1.5
   H2O + 2-Acyl-sn-glycero-3-phosphoglycerol (n-C18:0) ⇌ H+ + Octadecanoate (n-C18:0) + Glycerophosphoglycerol  (cytosol)
   Genes: Vibrio_splendidus_S52_bc47__testmultiplegenomes.RAST.CDS.4691 or Vibrio_splendidus_S52_bc47__testmultiplegenomes.RAST.CDS.1162

167. Lysophospholipase L2 2 acylglycerophosphoglycerol n C18 1, EC 3.1.1.5
   H2O + 2-Acyl-sn-glycero-3-phosphoglycerol (n-C18:1) ⇌ H+ + Octadecenoate (n-C18:1) + Glycerophosphoglycerol  (cytosol)
   Genes: Vibrio_splendidus_S52_bc47__testmultiplegenomes.RAST.CDS.4691 or Vibrio_splendidus_S52_bc47__testmultiplegenomes.RAST.CDS.1162

168. 2 acyl glycerophospho ethanolamine acyltransferase n C18 1, EC 2.3.1.40
   ATP + Octadecenoate (n-C18:1) + 2-Acyl-sn-glycero-3-phosphoethanolamine (n-C18:1) → H+ + Diphosphate + AMP + Phosphatidylethanolamine (dioctadec-11-enoyl, n-C18:1)  (cytosol)
   Genes: Vibrio_splendidus_S52_bc47__testmultiplegenomes.RAST.CDS.143

169. 2 acyl glycerophospho glycerol acyltransferase n C18 1, EC 2.3.1.40
   ATP + Octadecenoate (n-C18:1) + 2-Acyl-sn-glycero-3-phosphoglycerol (n-C18:1) → H+ + Diphosphate + AMP + Phosphatidylglycerol (dioctadec-11-enoyl, n-C18:1)  (cytosol)
   Genes: Vibrio_splendidus_S52_bc47__testmultiplegenomes.RAST.CDS.143

170. Lysophospholipase L2 2 acylglycerophosphoethanolamine n C18 1, EC 3.1.1.5
   H2O + 2-Acyl-sn-glycero-3-phosphoethanolamine (n-C18:1) ⇌ H+ + Sn-Glycero-3-phosphoethanolamine + Octadecenoate (n-C18:1)  (cytosol)
   Genes: Vibrio_splendidus_S52_bc47__testmultiplegenomes.RAST.CDS.4691 or Vibrio_splendidus_S52_bc47__testmultiplegenomes.RAST.CDS.1162

171. Lysophospholipase L1 2 acylglycerophosphoethanolamine n C14 0 periplasm, EC 3.1.1.5
   H2O + 1-Acyl-sn-glycero-3-phosphoethanolamine (n-C14:0) ⇌ H+ + Sn-Glycero-3-phosphoethanolamine + Tetradecanoate (n-C14:0)  (cytosol)
   Genes: Vibrio_splendidus_S52_bc47__testmultiplegenomes.RAST.CDS.4691 or Vibrio_splendidus_S52_bc47__testmultiplegenomes.RAST.CDS.1162

172. Lysophospholipase L1 2 acylglycerophosphoethanolamine n C14 1 periplasm, EC 3.1.1.5
   H2O + 1-Acyl-sn-glycero-3-phosphoethanolamine (n-C14:1) ⇌ H+ + Sn-Glycero-3-phosphoethanolamine + Tetradecenoate (n-C14:1)  (cytosol)
   Genes: Vibrio_splendidus_S52_bc47__testmultiplegenomes.RAST.CDS.4691 or Vibrio_splendidus_S52_bc47__testmultiplegenomes.RAST.CDS.1162

173. Lysophospholipase L1 2 acylglycerophosphoethanolamine n C16 0 periplasm, EC 3.1.1.5
   H2O + 1-Acyl-sn-glycero-3-phosphoethanolamine (n-C16:0) ⇌ H+ + Hexadecanoate (n-C16:0) + Sn-Glycero-3-phosphoethanolamine  (cytosol)
   Genes: Vibrio_splendidus_S52_bc47__testmultiplegenomes.RAST.CDS.4691 or Vibrio_splendidus_S52_bc47__testmultiplegenomes.RAST.CDS.1162

174. Lysophospholipase L1 2 acylglycerophosphoethanolamine n C16 1 periplasm, EC 3.1.1.5
   H2O + 1-Acyl-sn-glycero-3-phosphoethanolamine (n-C16:1) ⇌ H+ + Sn-Glycero-3-phosphoethanolamine + Hexadecenoate (n-C16:1)  (cytosol)
   Genes: Vibrio_splendidus_S52_bc47__testmultiplegenomes.RAST.CDS.4691 or Vibrio_splendidus_S52_bc47__testmultiplegenomes.RAST.CDS.1162

175. Lysophospholipase L2 2 acylglycerophosphoethanolamine n C14 0, EC 3.1.1.5
   H2O + 2-Acyl-sn-glycero-3-phosphoethanolamine (n-C14:0) ⇌ H+ + Sn-Glycero-3-phosphoethanolamine + Tetradecanoate (n-C14:0)  (cytosol)
   Genes: Vibrio_splendidus_S52_bc47__testmultiplegenomes.RAST.CDS.4691 or Vibrio_splendidus_S52_bc47__testmultiplegenomes.RAST.CDS.1162

176. Lysophospholipase L2 2 acylglycerophosphoethanolamine n C16 0, EC 3.1.1.5
   H2O + 2-Acyl-sn-glycero-3-phosphoethanolamine (n-C16:0) ⇌ H+ + Hexadecanoate (n-C16:0) + Sn-Glycero-3-phosphoethanolamine  (cytosol)
   Genes: Vibrio_splendidus_S52_bc47__testmultiplegenomes.RAST.CDS.4691 or Vibrio_splendidus_S52_bc47__testmultiplegenomes.RAST.CDS.1162

177. Lysophospholipase L2 2 acylglycerophosphoethanolamine n C16 1, EC 3.1.1.5
   H2O + 2-Acyl-sn-glycero-3-phosphoethanolamine (n-C16:1) ⇌ H+ + Sn-Glycero-3-phosphoethanolamine + Hexadecenoate (n-C16:1)  (cytosol)
   Genes: Vibrio_splendidus_S52_bc47__testmultiplegenomes.RAST.CDS.4691 or Vibrio_splendidus_S52_bc47__testmultiplegenomes.RAST.CDS.1162

178. Lysophospholipase L2 2 acylglycerophosphoethanolamine n C18 0, EC 3.1.1.5
   H2O + 2-Acyl-sn-glycero-3-phosphoethanolamine (n-C18:0) ⇌ H+ + Sn-Glycero-3-phosphoethanolamine + Octadecanoate (n-C18:0)  (cytosol)
   Genes: Vibrio_splendidus_S52_bc47__testmultiplegenomes.RAST.CDS.4691 or Vibrio_splendidus_S52_bc47__testmultiplegenomes.RAST.CDS.1162

179. 2 acyl glycerophospho ethanolamine acyltransferase n C18 0, EC 2.3.1.40
   ATP + Octadecanoate (n-C18:0) + 2-Acyl-sn-glycero-3-phosphoethanolamine (n-C18:0) → H+ + Diphosphate + AMP + Phosphatidylethanolamine (dioctadecanoyl, n-C18:0)  (cytosol)
   Genes: Vibrio_splendidus_S52_bc47__testmultiplegenomes.RAST.CDS.143

180. 2 acyl glycerophospho glycerol acyltransferase n C18 0, EC 2.3.1.40
   ATP + Octadecanoate (n-C18:0) + 2-Acyl-sn-glycero-3-phosphoglycerol (n-C18:0) → H+ + Diphosphate + AMP + Phosphatidylglycerol (dioctadecanoyl, n-C18:0)  (cytosol)
   Genes: Vibrio_splendidus_S52_bc47__testmultiplegenomes.RAST.CDS.143

181. stearoyl cardiolipin synthase
   2 Phosphatidylglycerol (dioctadecanoyl, n-C18:0) → Glycerol + Cardiolipin (tetraoctadecanoyl, n-C18:0)  (cytosol)
   Genes: unknown gene

182. Phospholipase A1 phosphatidate n C18 0 periplasm, EC 3.1.1.32
   H+ + Octadecanoate (n-C18:0) + 2-octadecanoyl-sn-glycerol 3-phosphate → H2O + 1,2-dioctadecanoyl-sn-glycerol 3-phosphate  (cytosol)
   Genes: unknown gene

183. CDP diacylglycerol synthetase n C18 0, EC 2.7.7.41
   CTP + 1,2-dioctadecanoyl-sn-glycerol 3-phosphate → H+ + Diphosphate + CDP-1,2-dioctadecanoylglycerol  (cytosol)
   Genes: Vibrio_splendidus_S52_bc47__testmultiplegenomes.RAST.CDS.1799

184. Phosphatidylglycerol synthase n C18 0, EC 2.7.8.5
   Glycerol 3-phosphate + CDP-1,2-dioctadecanoylglycerol ⇌ CMP + Phosphatidylglycerophosphate (dioctadecanoyl, n-C18:0)  (cytosol)
   Genes: Vibrio_splendidus_S52_bc47__testmultiplegenomes.RAST.CDS.2234

185. phosphatidylglycerol phosphate phosphatase periplasm n C18 0, EC 3.1.3.27
   H2O + Phosphatidylglycerophosphate (dioctadecanoyl, n-C18:0) → H+ + Phosphate + Phosphatidylglycerol (dioctadecanoyl, n-C18:0)  (cytosol)
   Genes: Vibrio_splendidus_S52_bc47__testmultiplegenomes.RAST.CDS.1737 or Vibrio_splendidus_S52_bc47__testmultiplegenomes.RAST.CDS.3979

186. Phosphatidylserine syntase n C18 0, EC 2.7.8.8
   L-Serine + CDP-1,2-dioctadecanoylglycerol → 2 H+ + CMP + Phosphatidylserine (dioctadecanoyl, n-C18:0)  (cytosol)
   Genes: Vibrio_splendidus_S52_bc47__testmultiplegenomes.RAST.CDS.1199

187. Phosphatidylserine decarboxylase n C18 0, EC 4.1.1.65
   2 H+ + Phosphatidylserine (dioctadecanoyl, n-C18:0) → CO2 + Phosphatidylethanolamine (dioctadecanoyl, n-C18:0)  (cytosol)
   Genes: Vibrio_splendidus_S52_bc47__testmultiplegenomes.RAST.CDS.4438 or Vibrio_splendidus_S52_bc47__testmultiplegenomes.RAST.CDS.768

188. 2 acyl glycerophospho glycerol acyltransferase n C16 1, EC 2.3.1.40
   ATP + Hexadecenoate (n-C16:1) + 2-Acyl-sn-glycero-3-phosphoglycerol (n-C16:1) → H+ + Diphosphate + AMP + Phosphatidylglycerol (dihexadec-9-enoyl, n-C16:1)  (cytosol)
   Genes: Vibrio_splendidus_S52_bc47__testmultiplegenomes.RAST.CDS.143

189. fatty acid CoA ligase hexadecenoate peroxisomal
   ATP + CoA + Hexadecenoate (n-C16:1) → Diphosphate + AMP + Hexadecenoyl-CoA (n-C16:1CoA)  (cytosol)
   Genes: Vibrio_splendidus_S52_bc47__testmultiplegenomes.RAST.CDS.3514 or Vibrio_splendidus_S52_bc47__testmultiplegenomes.RAST.CDS.653 or Vibrio_splendidus_S52_bc47__testmultiplegenomes.RAST.CDS.1672 or Vibrio_splendidus_S52_bc47__testmultiplegenomes.RAST.CDS.1926

190. 2 acyl glycerophospho ethanolamine acyltransferase n C16 0, EC 2.3.1.40
   ATP + Hexadecanoate (n-C16:0) + 2-Acyl-sn-glycero-3-phosphoethanolamine (n-C16:0) → H+ + Diphosphate + AMP + Phosphatidylethanolamine (dihexadecanoyl, n-C16:0)  (cytosol)
   Genes: Vibrio_splendidus_S52_bc47__testmultiplegenomes.RAST.CDS.143

191. apolipoprotein N acyltransferase phosphatidylethanolamine periplasm
   Phosphatidylethanolamine (dihexadecanoyl, n-C16:0) + alipp ⇌ H+ + 2-Acyl-sn-glycero-3-phosphoethanolamine (n-C16:0) + lipp  (cytosol)
   Genes: Vibrio_splendidus_S52_bc47__testmultiplegenomes.RAST.CDS.321

192. 2 acyl glycerophospho ethanolamine acyltransferase n C14 1, EC 2.3.1.40
   ATP + Tetradecenoate (n-C14:1) + 2-Acyl-sn-glycero-3-phosphoethanolamine (n-C14:1) → H+ + Diphosphate + AMP + Phosphatidylethanolamine (ditetradec-7-enoyl, n-C14:1)  (cytosol)
   Genes: Vibrio_splendidus_S52_bc47__testmultiplegenomes.RAST.CDS.143

193. fatty acid CoA ligase octadecenoate
   ATP + CoA + Octadecenoate (n-C18:1) → Diphosphate + AMP + Octadecenoyl-CoA (n-C18:1CoA)  (cytosol)
   Genes: Vibrio_splendidus_S52_bc47__testmultiplegenomes.RAST.CDS.3514 or Vibrio_splendidus_S52_bc47__testmultiplegenomes.RAST.CDS.653 or Vibrio_splendidus_S52_bc47__testmultiplegenomes.RAST.CDS.1926 or Vibrio_splendidus_S52_bc47__testmultiplegenomes.RAST.CDS.1672

194. Phosphatidylglycerol synthase n C16 1, EC 2.7.8.5
   Glycerol 3-phosphate + CDP-1,2-dihexadec-9-enoylglycerol ⇌ CMP + Phosphatidylglycerophosphate (dihexadec-9-enoyl, n-C16:1)  (cytosol)
   Genes: Vibrio_splendidus_S52_bc47__testmultiplegenomes.RAST.CDS.2234

195. phosphatidylglycerol phosphate phosphatase periplasm n C16 1, EC 3.1.3.27
   H2O + Phosphatidylglycerophosphate (dihexadec-9-enoyl, n-C16:1) → H+ + Phosphate + Phosphatidylglycerol (dihexadec-9-enoyl, n-C16:1)  (cytosol)
   Genes: Vibrio_splendidus_S52_bc47__testmultiplegenomes.RAST.CDS.1737 or Vibrio_splendidus_S52_bc47__testmultiplegenomes.RAST.CDS.3979

196. glycerol 3 phosphate acyl coa acyltransferase 16 0, EC 2.3.1.15
   H+ + Glycerol 3-phosphate + Palmitoyl-CoA (n-C16:0CoA) → CoA + 1-hexadecanoyl-sn-glycerol 3-phosphate  (cytosol)
   Genes: Vibrio_splendidus_S52_bc47__testmultiplegenomes.RAST.CDS.1186

197. myristoyl glycerol 3 phosphate O acyltransferase, EC 2.3.1.15
   Glycerol 3-phosphate + Tetradecanoyl-CoA (n-C14:0CoA) → CoA + 1-tetradecanoyl-sn-glycerol 3-phosphate  (cytosol)
   Genes: Vibrio_splendidus_S52_bc47__testmultiplegenomes.RAST.CDS.1186

198. isoheptadecanoyl CDPdiacylglycerol sn glycerol 3 phosphate 3 phosphatidyltransferase, EC 2.7.8.5
   Glycerol 3-phosphate + cdpdihpdecg ⇌ CMP + pgpi17  (cytosol)
   Genes: Vibrio_splendidus_S52_bc47__testmultiplegenomes.RAST.CDS.2234

199. isoheptadecanoyl Phosphatidylglycerophosphate phosphohydrolase, EC 3.1.3.27
   H2O + pgpi17 → H+ + Phosphate + pgi17  (cytosol)
   Genes: Vibrio_splendidus_S52_bc47__testmultiplegenomes.RAST.CDS.1737 or Vibrio_splendidus_S52_bc47__testmultiplegenomes.RAST.CDS.3979

200. anteisoheptadecanoyl CDPdiacylglycerol sn glycerol 3 phosphate 3 phosphatidyltransferase, EC 2.7.8.5
   Glycerol 3-phosphate + cdpdaihpdecg ⇌ CMP + pgpai17  (cytosol)
   Genes: Vibrio_splendidus_S52_bc47__testmultiplegenomes.RAST.CDS.2234

201. anteisoheptadecanoyl Phosphatidylglycerophosphate phosphohydrolase, EC 3.1.3.27
   H2O + pgpai17 → H+ + Phosphate + pgai17  (cytosol)
   Genes: Vibrio_splendidus_S52_bc47__testmultiplegenomes.RAST.CDS.1737 or Vibrio_splendidus_S52_bc47__testmultiplegenomes.RAST.CDS.3979

202. isotetradecanoyl CDPdiacylglycerol sn glycerol 3 phosphate 3 phosphatidyltransferase, EC 2.7.8.5
   Glycerol 3-phosphate + cdpditdecg ⇌ CMP + pgpi14  (cytosol)
   Genes: Vibrio_splendidus_S52_bc47__testmultiplegenomes.RAST.CDS.2234

203. isotetradecanoyl Phosphatidylglycerophosphate phosphohydrolase, EC 3.1.3.27
   H2O + pgpi14 → H+ + Phosphate + pgi14  (cytosol)
   Genes: Vibrio_splendidus_S52_bc47__testmultiplegenomes.RAST.CDS.1737 or Vibrio_splendidus_S52_bc47__testmultiplegenomes.RAST.CDS.3979

204. isopentadecanoyl CDPdiacylglycerol sn glycerol 3 phosphate 3 phosphatidyltransferase, EC 2.7.8.5
   Glycerol 3-phosphate + cdpdipdecg ⇌ CMP + pgpi15  (cytosol)
   Genes: Vibrio_splendidus_S52_bc47__testmultiplegenomes.RAST.CDS.2234

205. isopentadecanoyl Phosphatidylglycerophosphate phosphohydrolase, EC 3.1.3.27
   H2O + pgpi15 → H+ + Phosphate + pgi15  (cytosol)
   Genes: Vibrio_splendidus_S52_bc47__testmultiplegenomes.RAST.CDS.1737 or Vibrio_splendidus_S52_bc47__testmultiplegenomes.RAST.CDS.3979

206. anteisopentadecanoyl CDPdiacylglycerol sn glycerol 3 phosphate 3 phosphatidyltransferase, EC 2.7.8.5
   Glycerol 3-phosphate + cdpdaipdecg ⇌ CMP + pgpai15  (cytosol)
   Genes: Vibrio_splendidus_S52_bc47__testmultiplegenomes.RAST.CDS.2234

207. anteisopentadecanoyl Phosphatidylglycerophosphate phosphohydrolase, EC 3.1.3.27
   H2O + pgpai15 → H+ + Phosphate + pgai15  (cytosol)
   Genes: Vibrio_splendidus_S52_bc47__testmultiplegenomes.RAST.CDS.1737 or Vibrio_splendidus_S52_bc47__testmultiplegenomes.RAST.CDS.3979

208. isohexadecanoyl CDPdiacylglycerol sn glycerol 3 phosphate 3 phosphatidyltransferase, EC 2.7.8.5
   Glycerol 3-phosphate + cdpdihdecg ⇌ CMP + pgpi16  (cytosol)
   Genes: Vibrio_splendidus_S52_bc47__testmultiplegenomes.RAST.CDS.2234

209. isohexadecanoyl Phosphatidylglycerophosphate phosphohydrolase, EC 3.1.3.27
   H2O + pgpi16 → H+ + Phosphate + pgi16  (cytosol)
   Genes: Vibrio_splendidus_S52_bc47__testmultiplegenomes.RAST.CDS.1737 or Vibrio_splendidus_S52_bc47__testmultiplegenomes.RAST.CDS.3979

210. Phosphatidylserine syntase n C12 0, EC 2.7.8.8
   L-Serine + CDP-1,2-didodecanoylglycerol → 2 H+ + CMP + Phosphatidylserine (didodecanoyl, n-C12:0)  (cytosol)
   Genes: Vibrio_splendidus_S52_bc47__testmultiplegenomes.RAST.CDS.1199

211. Phosphatidylserine decarboxylase n C12 0, EC 4.1.1.65
   2 H+ + Phosphatidylserine (didodecanoyl, n-C12:0) → CO2 + Phosphatidylethanolamine (didodecanoyl, n-C12:0)  (cytosol)
   Genes: Vibrio_splendidus_S52_bc47__testmultiplegenomes.RAST.CDS.768 or Vibrio_splendidus_S52_bc47__testmultiplegenomes.RAST.CDS.4438

212. Phosphatidylserine syntase n C14 0, EC 2.7.8.8
   L-Serine + CDP-1,2-ditetradecanoylglycerol → 2 H+ + CMP + Phosphatidylserine (ditetradecanoyl, n-C14:0)  (cytosol)
   Genes: Vibrio_splendidus_S52_bc47__testmultiplegenomes.RAST.CDS.1199

213. Phosphatidylserine decarboxylase n C14 0, EC 4.1.1.65
   2 H+ + Phosphatidylserine (ditetradecanoyl, n-C14:0) → CO2 + Phosphatidylethanolamine (ditetradecanoyl, n-C14:0)  (cytosol)
   Genes: Vibrio_splendidus_S52_bc47__testmultiplegenomes.RAST.CDS.4438 or Vibrio_splendidus_S52_bc47__testmultiplegenomes.RAST.CDS.768

214. Phosphatidylserine syntase n C14 1, EC 2.7.8.8
   L-Serine + CDP-1,2-ditetradec-7-enoylglycerol → 2 H+ + CMP + Phosphatidylserine (ditetradec-7-enoyl, n-C14:1)  (cytosol)
   Genes: Vibrio_splendidus_S52_bc47__testmultiplegenomes.RAST.CDS.1199

215. Phosphatidylserine decarboxylase n C14 1, EC 4.1.1.65
   2 H+ + Phosphatidylserine (ditetradec-7-enoyl, n-C14:1) → CO2 + Phosphatidylethanolamine (ditetradec-7-enoyl, n-C14:1)  (cytosol)
   Genes: Vibrio_splendidus_S52_bc47__testmultiplegenomes.RAST.CDS.768 or Vibrio_splendidus_S52_bc47__testmultiplegenomes.RAST.CDS.4438

216. Phosphatidylserine syntase n C16 0, EC 2.7.8.8
   L-Serine + CDP-1,2-dihexadecanoylglycerol → 2 H+ + CMP + Phosphatidylserine (dihexadecanoyl, n-C16:0)  (cytosol)
   Genes: Vibrio_splendidus_S52_bc47__testmultiplegenomes.RAST.CDS.1199